EMBL GEMs Bordetella pertussis Tohama I: Glycerophospholipid metabolism
Organism: Bordetella pertussis Tohama I
126 reactions and 19 genes.
The model file names no subsystems; reactions are grouped by the subsystem or pathway that their identifiers have in BiGG, VMH, KEGG or MetaCyc, so a group may be only a fragment of its pathway.

1. 2-acyl-glycerophospho-ethanolamine acyltransferase (n-C14:0)
   2-Acyl-sn-glycero-3-phosphoethanolamine (n-C14:0) + ATP + Tetradecanoate (n-C14:0) → AMP + Phosphatidylethanolamine (ditetradecanoyl, n-C14:0) + Diphosphate  (cytosol)

2. Acyl-(acyl carrier protein):phosphate acyltransferase (C12:0)
   Dodecanoyl-ACP (n-C12:0ACP) + H+ + Phosphate → Acyl carrier protein + Dodecanoly-phosphate (n-C12:0)  (cytosol)
   Genes: NP_881068.1 and NP_881072.1

3. Acyl-phosphate:glycerol-3-phosphate acyltransferase (C12:0)
   Dodecanoly-phosphate (n-C12:0) + Glycerol 3-phosphate → 1-dodecanoyl-sn-glycerol 3-phosphate + H+ + Phosphate  (cytosol)
   Genes: NP_880433.1

4. 1-tetradecanoyl-sn-glycerol 3-phosphate O-acyltransferase (n-C12:0), EC 2.3.1.51
   1-dodecanoyl-sn-glycerol 3-phosphate + Dodecanoyl-ACP (n-C12:0ACP) → Acyl carrier protein + 1,2-didodecanoyl-sn-glycerol 3-phosphate  (cytosol)
   Genes: NP_878950.1

5. CDP-diacylglycerol synthetase (n-C12:0), EC 2.7.7.41
   CTP + H+ + 1,2-didodecanoyl-sn-glycerol 3-phosphate → CDP-1,2-didodecanoylglycerol + Diphosphate  (cytosol)
   Genes: NP_880166.1

6. Phosphatidylglycerol synthase (n-C12:0), EC 2.7.8.5
   CDP-1,2-didodecanoylglycerol + Glycerol 3-phosphate → CMP + H+ + Phosphatidylglycerophosphate (didodecanoyl, n-C12:0)  (cytosol)
   Genes: NP_880744.1

7. Phosphatidylglycerol phosphate phosphatase (n-C14:0), EC 3.1.3.27
   H2O + Phosphatidylglycerophosphate (didodecanoyl, n-C12:0) → Phosphatidylglycerol (didodecanoyl, n-C12:0) + Phosphate  (cytosol)
   Genes: NP_882007.1

8. Phosphatidylserine syntase (n-C12:0), EC 2.7.8.8
   CDP-1,2-didodecanoylglycerol + L-Serine → CMP + H+ + Phosphatidylserine (didodecanoyl, n-C12:0)  (cytosol)
   Genes: NP_879607.1

9. Phosphatidylserine decarboxylase (n-C12:0), EC 4.1.1.65
   H+ + Phosphatidylserine (didodecanoyl, n-C12:0) → CO2 + Phosphatidylethanolamine (didodecanoyl, n-C12:0)  (cytosol)
   Genes: NP_880061.1

10. Phosphatidate phosphatase (n-C12:0)
   H2O + 1,2-didodecanoyl-sn-glycerol 3-phosphate → 1,2-Diacyl-sn-glycerol (didodecanoyl, n-C12:0) + Phosphate  (cytosol)

11. Diacylglycerol kinase (n-C12:0)
   1,2-Diacyl-sn-glycerol (didodecanoyl, n-C12:0) + ATP → ADP + H+ + 1,2-didodecanoyl-sn-glycerol 3-phosphate  (cytosol)
   Genes: NP_882011.1

12. Acyl-(acyl carrier protein):phosphate acyltransferase (C14:0)
   H+ + Myristoyl-ACP (n-C14:0ACP) + Phosphate → Acyl carrier protein + Tetradecanoyl-phosphate (n-C14:0)  (cytosol)
   Genes: NP_881068.1 and NP_881072.1

13. Acyl-phosphate:glycerol-3-phosphate acyltransferase (C14:0)
   Glycerol 3-phosphate + Tetradecanoyl-phosphate (n-C14:0) → 1-tetradecanoyl-sn-glycerol 3-phosphate + H+ + Phosphate  (cytosol)
   Genes: NP_880433.1

14. 1-tetradecanoyl-sn-glycerol 3-phosphate O-acyltransferase (n-C14:0), EC 2.3.1.51
   1-tetradecanoyl-sn-glycerol 3-phosphate + Myristoyl-ACP (n-C14:0ACP) → Acyl carrier protein + 1,2-ditetradecanoyl-sn-glycerol 3-phosphate  (cytosol)
   Genes: NP_878950.1

15. CDP-diacylglycerol synthetase (n-C14:0), EC 2.7.7.41
   CTP + H+ + 1,2-ditetradecanoyl-sn-glycerol 3-phosphate → CDP-1,2-ditetradecanoylglycerol + Diphosphate  (cytosol)

16. Phosphatidylglycerol synthase (n-C14:0)
   CDP-1,2-ditetradecanoylglycerol + Glycerol 3-phosphate → CMP + H+ + Phosphatidylglycerophosphate (ditetradecanoyl, n-C14:0)  (cytosol)

17. Phosphatidylglycerol phosphate phosphatase (n-C14:0)
   H2O + Phosphatidylglycerophosphate (ditetradecanoyl, n-C14:0) → Phosphatidylglycerol (ditetradecanoyl, n-C14:0) + Phosphate  (cytosol)

18. Phosphatidate phosphatase (n-C14:0)
   H2O + 1,2-ditetradecanoyl-sn-glycerol 3-phosphate → 1,2-Diacyl-sn-glycerol (ditetradecanoyl, n-C14:0) + Phosphate  (cytosol)

19. Diacylglycerol kinase (n-C14:0)
   1,2-Diacyl-sn-glycerol (ditetradecanoyl, n-C14:0) + ATP → ADP + H+ + 1,2-ditetradecanoyl-sn-glycerol 3-phosphate  (cytosol)
   Genes: NP_882011.1

20. Acyl-(acyl carrier protein):phosphate acyltransferase (C14:1)
   H+ + Phosphate + Cis-tetradec-7-enoyl-[acyl-carrier protein] (n-C14:1) → Acyl carrier protein + Tetradecanoyl-phosphate (n-C14:1)  (cytosol)
   Genes: NP_881068.1 and NP_881072.1

21. Acyl-phosphate:glycerol-3-phosphate acyltransferase (C14:1)
   Glycerol 3-phosphate + Tetradecanoyl-phosphate (n-C14:1) → 1-tetradec-7-enoyl-sn-glycerol 3-phosphate + H+ + Phosphate  (cytosol)
   Genes: NP_880433.1

22. 1-tetradec-7-enoyl-sn-glycerol 3-phosphate O-acyltransferase (n-C14:1), EC 2.3.1.51
   1-tetradec-7-enoyl-sn-glycerol 3-phosphate + Cis-tetradec-7-enoyl-[acyl-carrier protein] (n-C14:1) → Acyl carrier protein + 1,2-ditetradec-7-enoyl-sn-glycerol 3-phosphate  (cytosol)
   Genes: NP_878950.1

23. CDP-diacylglycerol synthetase (n-C14:1), EC 2.7.7.41
   CTP + H+ + 1,2-ditetradec-7-enoyl-sn-glycerol 3-phosphate → CDP-1,2-ditetradec-7-enoylglycerol + Diphosphate  (cytosol)

24. Phosphatidylglycerol synthase (n-C14:1)
   CDP-1,2-ditetradec-7-enoylglycerol + Glycerol 3-phosphate → CMP + H+ + Phosphatidylglycerophosphate (ditetradec-7-enoyl, n-C14:1)  (cytosol)

25. Phosphatidylglycerol phosphate phosphatase (n-C14:1)
   H2O + Phosphatidylglycerophosphate (ditetradec-7-enoyl, n-C14:1) → Phosphatidylglycerol (ditetradec-7-enoyl, n-C14:1) + Phosphate  (cytosol)

26. Phosphatidate phosphatase (n-C14:1)
   H2O + 1,2-ditetradec-7-enoyl-sn-glycerol 3-phosphate → 1,2-Diacyl-sn-glycerol (ditetradec-7-enoyl, n-C14:1) + Phosphate  (cytosol)

27. Diacylglycerol kinase (n-C14:1)
   1,2-Diacyl-sn-glycerol (ditetradec-7-enoyl, n-C14:1) + ATP → ADP + H+ + 1,2-ditetradec-7-enoyl-sn-glycerol 3-phosphate  (cytosol)
   Genes: NP_882011.1

28. Acyl-(acyl carrier protein):phosphate acyltransferase (C16:0)
   H+ + Palmitoyl-ACP (n-C16:0ACP) + Phosphate → Acyl carrier protein + Hexadecanoyl-phosphate (n-C16:0)  (cytosol)
   Genes: NP_881068.1 and NP_881072.1

29. Acyl-phosphate:glycerol-3-phosphate acyltransferase (C16:0)
   Glycerol 3-phosphate + Hexadecanoyl-phosphate (n-C16:0) → 1-hexadecanoyl-sn-glycerol 3-phosphate + H+ + Phosphate  (cytosol)
   Genes: NP_880433.1

30. 1-hexadecanoyl-sn-glycerol 3-phosphate O-acyltransferase (n-C16:0), EC 2.3.1.51
   1-hexadecanoyl-sn-glycerol 3-phosphate + Palmitoyl-ACP (n-C16:0ACP) → Acyl carrier protein + 1,2-dihexadecanoyl-sn-glycerol 3-phosphate  (cytosol)
   Genes: NP_878950.1

31. CDP-diacylglycerol synthetase (n-C16:0), EC 2.7.7.41
   CTP + H+ + 1,2-dihexadecanoyl-sn-glycerol 3-phosphate → CDP-1,2-dihexadecanoylglycerol + Diphosphate  (cytosol)
   Genes: NP_880166.1

32. CDPPT160
   CDP-1,2-dihexadecanoylglycerol + Myo-Inositol → CMP + H+ + Phosphatidyl 1D myo inositol  (cytosol)

33. Phosphatidylglycerol synthase (n-C16:0), EC 2.7.8.5
   CDP-1,2-dihexadecanoylglycerol + Glycerol 3-phosphate → CMP + H+ + Phosphatidylglycerophosphate (dihexadecanoyl, n-C16:0)  (cytosol)
   Genes: NP_880744.1

34. Phosphatidylglycerol phosphate phosphatase (n-C16:0), EC 3.1.3.27
   H2O + Phosphatidylglycerophosphate (dihexadecanoyl, n-C16:0) → Phosphatidylglycerol (dihexadecanoyl, n-C16:0) + Phosphate  (cytosol)
   Genes: NP_882007.1

35. Phosphatidylserine syntase (n-C16:0), EC 2.7.8.8
   CDP-1,2-dihexadecanoylglycerol + L-Serine → CMP + H+ + Phosphatidylserine (dihexadecanoyl, n-C16:0)  (cytosol)
   Genes: NP_879607.1

36. Phosphatidylserine decarboxylase (n-C16:0), EC 4.1.1.65
   H+ + Phosphatidylserine (dihexadecanoyl, n-C16:0) → CO2 + Phosphatidylethanolamine (dihexadecanoyl, n-C16:0)  (cytosol)
   Genes: NP_880061.1

37. Phosphatidate phosphatase (n-C16:0), EC 3.1.3.4
   H2O + 1,2-dihexadecanoyl-sn-glycerol 3-phosphate → 1,2-Diacyl-sn-glycerol (dihexadecanoyl, n-C16:0) + Phosphate  (cytosol)
   Genes: NP_880975.1

38. Diacylglycerol kinase (n-C16:0), EC 2.7.1.107
   1,2-Diacyl-sn-glycerol (dihexadecanoyl, n-C16:0) + ATP → ADP + H+ + 1,2-dihexadecanoyl-sn-glycerol 3-phosphate  (cytosol)
   Genes: NP_882011.1

39. Acyl-(acyl carrier protein):phosphate acyltransferase (C16:1)
   H+ + Cis-hexadec-9-enoyl-[acyl-carrier protein] (n-C16:1) + Phosphate → Acyl carrier protein + Hexadecanoyl-phosphate (n-C16:1)  (cytosol)
   Genes: NP_881068.1 and NP_881072.1

40. Acyl-phosphate:glycerol-3-phosphate acyltransferase (C16:1)
   Glycerol 3-phosphate + Hexadecanoyl-phosphate (n-C16:1) → 1-hexadec-9-enoyl-sn-glycerol 3-phosphate + H+ + Phosphate  (cytosol)
   Genes: NP_880433.1

41. 1-hexadec-7-enoyl-sn-glycerol 3-phosphate O-acyltransferase (n-C16:1), EC 2.3.1.51
   1-hexadec-9-enoyl-sn-glycerol 3-phosphate + Cis-hexadec-9-enoyl-[acyl-carrier protein] (n-C16:1) → Acyl carrier protein + 1,2-dihexadec-9-enoyl-sn-glycerol 3-phosphate  (cytosol)
   Genes: NP_878950.1

42. CDP-diacylglycerol synthetase (n-C16:1), EC 2.7.7.41
   CTP + H+ + 1,2-dihexadec-9-enoyl-sn-glycerol 3-phosphate → CDP-1,2-dihexadec-9-enoylglycerol + Diphosphate  (cytosol)
   Genes: NP_880166.1

43. Phosphatidylglycerol synthase (n-C16:1), EC 2.7.8.5
   CDP-1,2-dihexadec-9-enoylglycerol + Glycerol 3-phosphate → CMP + H+ + Phosphatidylglycerophosphate (dihexadec-9-enoyl, n-C16:1)  (cytosol)
   Genes: NP_880744.1

44. Phosphatidylglycerol phosphate phosphatase (n-C16:1), EC 3.1.3.27
   H2O + Phosphatidylglycerophosphate (dihexadec-9-enoyl, n-C16:1) → Phosphatidylglycerol (dihexadec-9-enoyl, n-C16:1) + Phosphate  (cytosol)
   Genes: NP_882007.1

45. Phosphatidylserine syntase (n-C16:1), EC 2.7.8.8
   CDP-1,2-dihexadec-9-enoylglycerol + L-Serine → CMP + H+ + Phosphatidylserine (dihexadec-9-enoyl, n-C16:1)  (cytosol)
   Genes: NP_879607.1

46. Phosphatidylserine decarboxylase (n-C16:1), EC 4.1.1.65
   H+ + Phosphatidylserine (dihexadec-9-enoyl, n-C16:1) → CO2 + Phosphatidylethanolamine (dihexadec-9enoyl, n-C16:1)  (cytosol)
   Genes: NP_880061.1

47. Acyl-(acyl carrier protein):phosphate acyltransferase (C18:0)
   H+ + Octadecanoyl-ACP (n-C18:0ACP) + Phosphate → Acyl carrier protein + Octadecanoyl-phosphate (n-C18:0)  (cytosol)
   Genes: NP_881068.1 and NP_881072.1

48. Acyl-phosphate:glycerol-3-phosphate acyltransferase (C18:0)
   Glycerol 3-phosphate + Octadecanoyl-phosphate (n-C18:0) → 1-octadecanoyl-sn-glycerol 3-phosphate + H+ + Phosphate  (cytosol)
   Genes: NP_880433.1

49. 1-octadecanoyl-sn-glycerol 3-phosphate O-acyltransferase (n-C18:0), EC 2.3.1.51
   1-octadecanoyl-sn-glycerol 3-phosphate + Octadecanoyl-ACP (n-C18:0ACP) → Acyl carrier protein + 1,2-dioctadecanoyl-sn-glycerol 3-phosphate  (cytosol)
   Genes: NP_878950.1

50. CDP-diacylglycerol synthetase (n-C18:0), EC 2.7.7.41
   CTP + H+ + 1,2-dioctadecanoyl-sn-glycerol 3-phosphate → CDP-1,2-dioctadecanoylglycerol + Diphosphate  (cytosol)
   Genes: NP_880166.1

51. Phosphatidylglycerol synthase (n-C18:0), EC 2.7.8.5
   CDP-1,2-dioctadecanoylglycerol + Glycerol 3-phosphate → CMP + H+ + Phosphatidylglycerophosphate (dioctadecanoyl, n-C18:0)  (cytosol)
   Genes: NP_880744.1

52. Phosphatidylglycerol phosphate phosphatase (n-C18:0), EC 3.1.3.27
   H2O + Phosphatidylglycerophosphate (dioctadecanoyl, n-C18:0) → Phosphatidylglycerol (dioctadecanoyl, n-C18:0) + Phosphate  (cytosol)
   Genes: NP_882007.1

53. Phosphatidylserine syntase (n-C18:0), EC 2.7.8.8
   CDP-1,2-dioctadecanoylglycerol + L-Serine → CMP + H+ + Phosphatidylserine (dioctadecanoyl, n-C18:0)  (cytosol)
   Genes: NP_879607.1

54. Phosphatidylserine decarboxylase (n-C18:0), EC 4.1.1.65
   H+ + Phosphatidylserine (dioctadecanoyl, n-C18:0) → CO2 + Phosphatidylethanolamine (dioctadecanoyl, n-C18:0)  (cytosol)
   Genes: NP_880061.1

55. Phosphatidate phosphatase (n-C18:0)
   H2O + 1,2-dioctadecanoyl-sn-glycerol 3-phosphate → 1,2-Diacyl-sn-glycerol (dioctadecanoyl, n-C18:0) + Phosphate  (cytosol)

56. Diacylglycerol kinase (n-C18:0)
   1,2-Diacyl-sn-glycerol (dioctadecanoyl, n-C18:0) + ATP → ADP + H+ + 1,2-dioctadecanoyl-sn-glycerol 3-phosphate  (cytosol)
   Genes: NP_882011.1

57. Acyl-(acyl carrier protein):phosphate acyltransferase (C18:1)
   H+ + Cis-octadec-11-enoyl-[acyl-carrier protein] (n-C18:1) + Phosphate → Acyl carrier protein + Octadecanoyl-phosphate (n-C18:1)  (cytosol)
   Genes: NP_881068.1 and NP_881072.1

58. Acyl-phosphate:glycerol-3-phosphate acyltransferase (C18:1)
   Glycerol 3-phosphate + Octadecanoyl-phosphate (n-C18:1) → 1-octadec-11-enoyl-sn-glycerol 3-phosphate + H+ + Phosphate  (cytosol)
   Genes: NP_880433.1

59. 1-octadec-7-enoyl-sn-glycerol 3-phosphate O-acyltransferase (n-C18:1), EC 2.3.1.51
   1-octadec-11-enoyl-sn-glycerol 3-phosphate + Cis-octadec-11-enoyl-[acyl-carrier protein] (n-C18:1) → Acyl carrier protein + 1,2-dioctadec-11-enoyl-sn-glycerol 3-phosphate  (cytosol)
   Genes: NP_878950.1

60. CDP-diacylglycerol synthetase (n-C18:1), EC 2.7.7.41
   CTP + H+ + 1,2-dioctadec-11-enoyl-sn-glycerol 3-phosphate → CDP-1,2-dioctadec-11-enoylglycerol + Diphosphate  (cytosol)
   Genes: NP_880166.1

61. Phosphatidylglycerol synthase (n-C18:1), EC 2.7.8.5
   CDP-1,2-dioctadec-11-enoylglycerol + Glycerol 3-phosphate → CMP + H+ + Phosphatidylglycerophosphate (dioctadec-11-enoyl, n-C18:1)  (cytosol)
   Genes: NP_880744.1

62. Phosphatidylglycerol phosphate phosphatase (n-C18:1), EC 3.1.3.27
   H2O + Phosphatidylglycerophosphate (dioctadec-11-enoyl, n-C18:1) → Phosphatidylglycerol (dioctadec-11-enoyl, n-C18:1) + Phosphate  (cytosol)
   Genes: NP_882007.1

63. Phosphatidylserine syntase (n-C18:1), EC 2.7.8.8
   CDP-1,2-dioctadec-11-enoylglycerol + L-Serine → CMP + H+ + Phosphatidylserine (dioctadec-11-enoyl, n-C18:1)  (cytosol)
   Genes: NP_879607.1

64. Phosphatidylserine decarboxylase (n-C18:1), EC 4.1.1.65
   H+ + Phosphatidylserine (dioctadec-11-enoyl, n-C18:1) → CO2 + Phosphatidylethanolamine (dioctadec-11-enoyl, n-C18:1)  (cytosol)
   Genes: NP_880061.1

65. Diacylglycerol kinase (n-C16:1)
   1,2-Diacyl-sn-glycerol (dihexadec-9-enoyl, n-C16:1) + ATP → ADP + H+ + 1,2-dihexadec-9-enoyl-sn-glycerol 3-phosphate  (cytosol)
   Genes: NP_882011.1

66. Diacylglycerol kinase (n-C18:1)
   1,2-Diacyl-sn-glycerol (dioctadec-11-enoyl, n-C18:1) + ATP → ADP + H+ + 1,2-dioctadec-11-enoyl-sn-glycerol 3-phosphate  (cytosol)
   Genes: NP_882011.1

67. Glycerophosphodiester phosphodiesterase (Glycerophosphocholine), EC 3.1.4.46
   Sn-Glycero-3-phosphocholine + H2O → Choline + Glycerol 3-phosphate + H+  (cytosol)
   Genes: NP_880446.1

68. Glycerol-3-phosphate dehydrogenase (NAD), EC 1.1.1.94
   Glycerol 3-phosphate + NAD+ ⇌ Dihydroxyacetone phosphate + H+ + NADH  (cytosol)
   Genes: NP_879446.1 or NP_881801.1

69. Glycerol-3-phosphate dehydrogenase (NADP), EC 1.1.1.94
   Dihydroxyacetone phosphate + H+ + NADPH → Glycerol 3-phosphate + NADP+  (cytosol)
   Genes: NP_879446.1

70. Glycerophosphodiester phosphodiesterase (Glycerophosphocholine), EC 3.1.4.46
   Sn-Glycero-3-phosphocholine + H2O → Choline + Glycerol 3-phosphate + H+  (periplasm)

71. Glycerophosphodiester phosphodiesterase (Glycerophosphoethanolamine), EC 3.1.4.46
   Sn-Glycero-3-phosphoethanolamine + H2O → Ethanolamine + Glycerol 3-phosphate + H+  (cytosol)
   Genes: NP_880446.1

72. Glycerophosphodiester phosphodiesterase (Glycerophosphoserine), EC 3.1.4.46
   Glycerophosphoserine + H2O → Glycerol 3-phosphate + H+ + L-Serine  (cytosol)
   Genes: NP_880446.1

73. Glycerophosphodiester phosphodiesterase (Glycerophosphoglycerol), EC 3.1.4.46
   Glycerophosphoglycerol + H2O → Glycerol + Glycerol 3-phosphate + H+  (cytosol)
   Genes: NP_880446.1

74. Glycerophosphodiester phosphodiesterase (Glycerophosphoinositol), EC 3.1.4.44
   Sn-Glycero-3-phospho-1-inositol + H2O → Glycerol 3-phosphate + H+ + Myo-Inositol  (cytosol)
   Genes: NP_880446.1

75. Lysophospholipase L2 (2-acylglycerophosphotidate, n-C14:1), EC 3.1.1.5
   2-tetradec-7-enoyl-sn-glycerol 3-phosphate + H2O → Glycerol 3-phosphate + 2 H+ + Tetradecenoate (n-C14:1)  (cytosol)

76. 2-acyl-glycerophospho-ethanolamine acyltransferase (n-C14:1)
   2-Acyl-sn-glycero-3-phosphoethanolamine (n-C14:1) + ATP + Tetradecenoate (n-C14:1) → AMP + Phosphatidylethanolamine (ditetradec-7-enoyl, n-C14:1) + Diphosphate  (cytosol)

77. Phosphatidylglycerol phosphate phosphatase (periplasm, n-C14:0), EC 3.1.3.27
   H2O + Phosphatidylglycerophosphate (didodecanoyl, n-C12:0) → Phosphatidylglycerol (didodecanoyl, n-C12:0) + Phosphate  (periplasm)
   Genes: NP_882007.1

78. Cardiolipin synthase (periplasmic, n-C12:0)
   2 Phosphatidylglycerol (didodecanoyl, n-C12:0) ⇌ Cardiolipin (tetradodecanoyl, n-C12:0) + Glycerol  (periplasm)
   Genes: NP_880093.1 or NP_880869.1 or NP_881662.1 or NP_882033.1

79. Cardiolipin hydrolase (periplasm, n-C12:0)
   Cardiolipin (tetradodecanoyl, n-C12:0) + H2O → H+ + 1,2-didodecanoyl-sn-glycerol 3-phosphate + Phosphatidylglycerol (didodecanoyl, n-C12:0)  (periplasm)

80. Phospholipase A2 (phosphatidate, n-C12:0) (periplasm), EC 3.1.1.4
   H2O + 1,2-didodecanoyl-sn-glycerol 3-phosphate → 1-dodecanoyl-sn-glycerol 3-phosphate + Dodecanoate (n-C12:0) + H+  (periplasm)

81. Lysophospholipase L1 (2-acylglycerophosphotidate, n-C12:0) (periplasm), EC 3.1.1.5
   1-dodecanoyl-sn-glycerol 3-phosphate + H2O → Dodecanoate (n-C12:0) + Glycerol 3-phosphate + H+  (periplasm)
   Genes: NP_880448.1

82. Phospholipase A2 (phosphatidylglycerol, n-C12:0) (periplasm)
   H2O + Phosphatidylglycerol (didodecanoyl, n-C12:0) → 1-Acyl-sn-glycero-3-phosphoglycerol (n-C12:0) + Dodecanoate (n-C12:0) + H+  (periplasm)

83. Lysophospholipase L1 (2-acylglycerophosphoglycerol, n-C12:0) (periplasm)
   1-Acyl-sn-glycero-3-phosphoglycerol (n-C12:0) + H2O → Dodecanoate (n-C12:0) + Glycerophosphoglycerol + H+  (periplasm)
   Genes: NP_880448.1

84. Cardiolipin synthase (periplasmic, n-C14:0)
   2 Phosphatidylglycerol (ditetradecanoyl, n-C14:0) ⇌ Cardiolipin (tetratetradecanoyl, n-C14:0) + Glycerol  (periplasm)
   Genes: NP_880093.1 or NP_880869.1 or NP_881662.1 or NP_882033.1

85. Cardiolipin hydrolase (periplasm, n-C14:0)
   Cardiolipin (tetratetradecanoyl, n-C14:0) + H2O → H+ + 1,2-ditetradecanoyl-sn-glycerol 3-phosphate + Phosphatidylglycerol (ditetradecanoyl, n-C14:0)  (periplasm)

86. Phospholipase A2 (phosphatidate, n-C14:0) (periplasm), EC 3.1.1.4
   H2O + 1,2-ditetradecanoyl-sn-glycerol 3-phosphate → 1-tetradecanoyl-sn-glycerol 3-phosphate + H+ + Tetradecanoate (n-C14:0)  (periplasm)

87. Lysophospholipase L1 (2-acylglycerophosphotidate, n-C14:0) (periplasm), EC 3.1.1.5
   1-tetradecanoyl-sn-glycerol 3-phosphate + H2O → Glycerol 3-phosphate + H+ + Tetradecanoate (n-C14:0)  (periplasm)
   Genes: NP_880448.1

88. Cardiolipin synthase (periplasmic, n-C14:1)
   2 Phosphatidylglycerol (ditetradec-7-enoyl, n-C14:1) ⇌ Cardiolipin (tetratetradec-7-enoyl, n-C14:1) + Glycerol  (periplasm)
   Genes: NP_880093.1 or NP_880869.1 or NP_881662.1 or NP_882033.1

89. Cardiolipin hydrolase (periplasm, n-C14:1)
   Cardiolipin (tetratetradec-7-enoyl, n-C14:1) + H2O → H+ + 1,2-ditetradec-7-enoyl-sn-glycerol 3-phosphate + Phosphatidylglycerol (ditetradec-7-enoyl, n-C14:1)  (periplasm)

90. Phospholipase A1 (phosphatidate, n-C14:1) (periplasm), EC 3.1.1.32
   H2O + 1,2-ditetradec-7-enoyl-sn-glycerol 3-phosphate → 2-tetradec-7-enoyl-sn-glycerol 3-phosphate + Tetradecenoate (n-C14:1)  (periplasm)

91. Phospholipase A2 (phosphatidate, n-C14:1) (periplasm), EC 3.1.1.4
   H2O + 1,2-ditetradec-7-enoyl-sn-glycerol 3-phosphate → 1-tetradec-7-enoyl-sn-glycerol 3-phosphate + H+ + Tetradecenoate (n-C14:1)  (periplasm)

92. Lysophospholipase L1 (2-acylglycerophosphotidate, n-C14:1) (periplasm), EC 3.1.1.5
   1-tetradec-7-enoyl-sn-glycerol 3-phosphate + H2O → Glycerol 3-phosphate + H+ + Tetradecenoate (n-C14:1)  (periplasm)
   Genes: NP_880448.1

93. Cardiolipin synthase (periplasmic, n-C16:0)
   2 Phosphatidylglycerol (dihexadecanoyl, n-C16:0) ⇌ Cardiolipin (tetrahexadecanoyl, n-C16:0) + Glycerol  (periplasm)
   Genes: NP_880093.1 or NP_880869.1 or NP_881662.1 or NP_882033.1

94. Cardiolipin hydrolase (periplasm, n-C16:0)
   Cardiolipin (tetrahexadecanoyl, n-C16:0) + H2O → H+ + 1,2-dihexadecanoyl-sn-glycerol 3-phosphate + Phosphatidylglycerol (dihexadecanoyl, n-C16:0)  (periplasm)

95. Phospholipase A2 (phosphatidate, n-C16:0) (periplasm), EC 3.1.1.4
   H2O + 1,2-dihexadecanoyl-sn-glycerol 3-phosphate → 1-hexadecanoyl-sn-glycerol 3-phosphate + H+ + Hexadecanoate (n-C16:0)  (periplasm)

96. Lysophospholipase L1 (2-acylglycerophosphotidate, n-C16:0) (periplasm), EC 3.1.1.5
   1-hexadecanoyl-sn-glycerol 3-phosphate + H2O → Glycerol 3-phosphate + H+ + Hexadecanoate (n-C16:0)  (periplasm)
   Genes: NP_880448.1

97. Cardiolipin synthase (periplasmic, n-C16:1)
   2 Phosphatidylglycerol (dihexadec-9-enoyl, n-C16:1) ⇌ Cardiolipin (tetrahexadec-9-enoyl, n-C16:1) + Glycerol  (periplasm)
   Genes: NP_880093.1 or NP_880869.1 or NP_881662.1 or NP_882033.1

98. Cardiolipin hydrolase (periplasm, n-C16:1)
   Cardiolipin (tetrahexadec-9-enoyl, n-C16:1) + H2O → H+ + 1,2-dihexadec-9-enoyl-sn-glycerol 3-phosphate + Phosphatidylglycerol (dihexadec-9-enoyl, n-C16:1)  (periplasm)

99. Phosphatidate phosphatase (periplasmic, n-C16:1)
   H2O + 1,2-dihexadec-9-enoyl-sn-glycerol 3-phosphate → 1,2-Diacyl-sn-glycerol (dihexadec-9-enoyl, n-C16:1) + Phosphate  (periplasm)

100. Phospholipase A2 (phosphatidate, n-C16:1) (periplasm)
   H2O + 1,2-dihexadec-9-enoyl-sn-glycerol 3-phosphate → 1-hexadec-9-enoyl-sn-glycerol 3-phosphate + H+ + Hexadecenoate (n-C16:1)  (periplasm)

101. Lysophospholipase L1 (2-acylglycerophosphotidate, n-C16:1) (periplasm)
   1-hexadec-9-enoyl-sn-glycerol 3-phosphate + H2O → Glycerol 3-phosphate + H+ + Hexadecenoate (n-C16:1)  (periplasm)
   Genes: NP_880448.1

102. Cardiolipin synthase (periplasmic, n-C18:0)
   2 Phosphatidylglycerol (dioctadecanoyl, n-C18:0) ⇌ Cardiolipin (tetraoctadecanoyl, n-C18:0) + Glycerol  (periplasm)
   Genes: NP_880093.1 or NP_880869.1 or NP_881662.1 or NP_882033.1

103. Cardiolipin hydrolase (periplasm, n-C18:0)
   Cardiolipin (tetraoctadecanoyl, n-C18:0) + H2O → H+ + 1,2-dioctadecanoyl-sn-glycerol 3-phosphate + Phosphatidylglycerol (dioctadecanoyl, n-C18:0)  (periplasm)

104. Phospholipase A2 (phosphatidate, n-C18:0) (periplasm), EC 3.1.1.4
   H2O + 1,2-dioctadecanoyl-sn-glycerol 3-phosphate → 1-octadecanoyl-sn-glycerol 3-phosphate + H+ + Octadecanoate (n-C18:0)  (periplasm)

105. Lysophospholipase L1 (2-acylglycerophosphotidate, n-C18:0) (periplasm), EC 3.1.1.5
   1-octadecanoyl-sn-glycerol 3-phosphate + H2O → Glycerol 3-phosphate + H+ + Octadecanoate (n-C18:0)  (periplasm)
   Genes: NP_880448.1

106. Cardiolipin synthase (periplasmic, n-C18:1)
   2 Phosphatidylglycerol (dioctadec-11-enoyl, n-C18:1) ⇌ Cardiolipin (tetraoctadec-11-enoyl, n-C18:1) + Glycerol  (periplasm)
   Genes: NP_880093.1 or NP_880869.1 or NP_881662.1 or NP_882033.1

107. Cardiolipin hydrolase (periplasm, n-C18:1)
   Cardiolipin (tetraoctadec-11-enoyl, n-C18:1) + H2O → H+ + 1,2-dioctadec-11-enoyl-sn-glycerol 3-phosphate + Phosphatidylglycerol (dioctadec-11-enoyl, n-C18:1)  (periplasm)

108. Phosphatidate phosphatase (periplasmic, n-C18:1)
   H2O + 1,2-dioctadec-11-enoyl-sn-glycerol 3-phosphate → 1,2-Diacyl-sn-glycerol (dioctadec-11-enoyl, n-C18:1) + Phosphate  (periplasm)

109. Phospholipase A2 (phosphatidate, n-C18:1) (periplasm)
   H2O + 1,2-dioctadec-11-enoyl-sn-glycerol 3-phosphate → 1-octadec-11-enoyl-sn-glycerol 3-phosphate + H+ + Octadecenoate (n-C18:1)  (periplasm)

110. Lysophospholipase L1 (2-acylglycerophosphotidate, n-C18:1) (periplasm)
   1-octadec-11-enoyl-sn-glycerol 3-phosphate + H2O → Glycerol 3-phosphate + H+ + Octadecenoate (n-C18:1)  (periplasm)
   Genes: NP_880448.1

111. Phosphatidylglycerol phosphate phosphatase (periplasm, n-C16:0), EC 3.1.3.27
   H2O + Phosphatidylglycerophosphate (dihexadecanoyl, n-C16:0) → Phosphatidylglycerol (dihexadecanoyl, n-C16:0) + Phosphate  (periplasm)
   Genes: NP_882007.1

112. Phosphatidylglycerol phosphate phosphatase (periplasm, n-C16:1), EC 3.1.3.27
   H2O + Phosphatidylglycerophosphate (dihexadec-9-enoyl, n-C16:1) → Phosphatidylglycerol (dihexadec-9-enoyl, n-C16:1) + Phosphate  (periplasm)
   Genes: NP_882007.1

113. Phosphatidylglycerol phosphate phosphatase (periplasm, n-C18:0), EC 3.1.3.27
   H2O + Phosphatidylglycerophosphate (dioctadecanoyl, n-C18:0) → Phosphatidylglycerol (dioctadecanoyl, n-C18:0) + Phosphate  (periplasm)
   Genes: NP_882007.1

114. Phosphatidylglycerol phosphate phosphatase (periplasm, n-C18:1), EC 3.1.3.27
   H2O + Phosphatidylglycerophosphate (dioctadec-11-enoyl, n-C18:1) → Phosphatidylglycerol (dioctadec-11-enoyl, n-C18:1) + Phosphate  (periplasm)
   Genes: NP_882007.1

115. Phospholipase A1 (phosphatidylethanolamine, n-C14:0) (periplasm)
   H2O + Phosphatidylethanolamine (ditetradecanoyl, n-C14:0) → 2-Acyl-sn-glycero-3-phosphoethanolamine (n-C14:0) + H+ + Tetradecanoate (n-C14:0)  (periplasm)

116. Phospholipase A1 (phosphatidylethanolamine, n-C14:1) (periplasm)
   H2O + Phosphatidylethanolamine (ditetradec-7-enoyl, n-C14:1) → 2-Acyl-sn-glycero-3-phosphoethanolamine (n-C14:1) + H+ + Tetradecenoate (n-C14:1)  (periplasm)

117. Phospholipase A2 (phosphatidylethanolamine, n-C12:0) (periplasm)
   H2O + Phosphatidylethanolamine (didodecanoyl, n-C12:0) → 1-Acyl-sn-glycero-3-phosphoethanolamine (n-C12:0) + Dodecanoate (n-C12:0) + H+  (periplasm)

118. Lysophospholipase L1 (2-acylglycerophosphoethanolamine, n-C12:0) (periplasm)
   1-Acyl-sn-glycero-3-phosphoethanolamine (n-C12:0) + H2O → Dodecanoate (n-C12:0) + Sn-Glycero-3-phosphoethanolamine + H+  (periplasm)
   Genes: NP_880448.1

119. Phospholipase A2 (phosphatidylethanolamine, n-C16:0) (periplasm)
   H2O + Phosphatidylethanolamine (dihexadecanoyl, n-C16:0) → 1-Acyl-sn-glycero-3-phosphoethanolamine (n-C16:0) + H+ + Hexadecanoate (n-C16:0)  (periplasm)

120. Lysophospholipase L1 (2-acylglycerophosphoethanolamine, n-C16:0) (periplasm)
   1-Acyl-sn-glycero-3-phosphoethanolamine (n-C16:0) + H2O → Sn-Glycero-3-phosphoethanolamine + H+ + Hexadecanoate (n-C16:0)  (periplasm)
   Genes: NP_880448.1

121. Phospholipase A2 (phosphatidylethanolamine, n-C16:1) (periplasm)
   H2O + Phosphatidylethanolamine (dihexadec-9enoyl, n-C16:1) → 1-Acyl-sn-glycero-3-phosphoethanolamine (n-C16:1) + H+ + Hexadecenoate (n-C16:1)  (periplasm)

122. Lysophospholipase L1 (2-acylglycerophosphoethanolamine, n-C16:1) (periplasm)
   1-Acyl-sn-glycero-3-phosphoethanolamine (n-C16:1) + H2O → Sn-Glycero-3-phosphoethanolamine + H+ + Hexadecenoate (n-C16:1)  (periplasm)
   Genes: NP_880448.1

123. Phospholipase A2 (phosphatidylethanolamine, n-C18:0) (periplasm)
   H2O + Phosphatidylethanolamine (dioctadecanoyl, n-C18:0) → 1-Acyl-sn-glycero-3-phosphoethanolamine (n-C18:0) + H+ + Octadecanoate (n-C18:0)  (periplasm)

124. Lysophospholipase L1 (2-acylglycerophosphoethanolamine, n-C18:0) (periplasm)
   1-Acyl-sn-glycero-3-phosphoethanolamine (n-C18:0) + H2O → Sn-Glycero-3-phosphoethanolamine + H+ + Octadecanoate (n-C18:0)  (periplasm)
   Genes: NP_880448.1

125. Phospholipase A2 (phosphatidylethanolamine, n-C18:1) (periplasm)
   H2O + Phosphatidylethanolamine (dioctadec-11-enoyl, n-C18:1) → 1-Acyl-sn-glycero-3-phosphoethanolamine (n-C18:1) + H+ + Octadecenoate (n-C18:1)  (periplasm)

126. Lysophospholipase L1 (2-acylglycerophosphoethanolamine, n-C18:1) (periplasm)
   1-Acyl-sn-glycero-3-phosphoethanolamine (n-C18:1) + H2O → Sn-Glycero-3-phosphoethanolamine + H+ + Octadecenoate (n-C18:1)  (periplasm)
   Genes: NP_880448.1